Organism: Candidatus Kinetoplastidibacterium galati TCC219. Proteins placed by automatic annotation (unreviewed entries).

Member: phosphatidylglycerol--prolipoprotein diacylglyceryl transferase (EC 2.5.1.145). Genes: lgt (ST1E_0001, M1LYZ6)
  L-cysteinyl-[prolipoprotein] + a 1,2-diacyl-sn-glycero-3-phospho-(1'-sn-glycerol) = an S-1,2-diacyl-sn-glyceryl-L-cysteinyl-[prolipoprotein] + sn-glycerol 1-phosphate + H(+) [RHEA:56712]

Pathway: lipoprotein biosynthesis (diacylglyceryl transfer) (protein modification) in Candidatus Kinetoplastidibacterium galati TCC219.
